EMBL GEMs Mycobacterium shinjukuense CCUG 53584: Threonine and Lysine Metabolism
Organism: Mycobacterium shinjukuense CCUG 53584
12 reactions and 13 genes.
The model file names no subsystems; reactions are grouped by the subsystem or pathway that their identifiers have in BiGG, VMH, KEGG or MetaCyc, so a group may be only a fragment of its pathway.

1. Aspartate kinase (ASPK), EC 2.7.2.4
   L-Aspartate + ATP ⇌ 4-Phospho-L-aspartate + ADP  (cytosol)
   Genes: WP_083052607.1

2. Aspartate-semialdehyde dehydrogenase (ASAD), EC 1.2.1.11
   L-Aspartate 4-semialdehyde + NADP+ + Phosphate ⇌ 4-Phospho-L-aspartate + H+ + NADPH  (cytosol)
   Genes: WP_083052610.1

3. Homoserine dehydrogenase (NADPH) (HSDy), EC 1.1.1.3
   L-Homoserine + NADP+ ⇌ L-Aspartate 4-semialdehyde + H+ + NADPH  (cytosol)
   Genes: WP_083047769.1

4. Dihydrodipicolinate synthase (DHDPS)
   L-Aspartate 4-semialdehyde + Pyruvate → 2,3-Dihydrodipicolinate + H+ + 2 H2O  (cytosol)
   Genes: WP_083050184.1

5. Dihydrodipicolinate reductase (NADPH) (DHDPRy), EC 1.3.1.26
   2,3-Dihydrodipicolinate + H+ + NADPH → NADP+ + 2,3,4,5-Tetrahydrodipicolinate  (cytosol)
   Genes: WP_083050133.1

6. Tetrahydrodipicolinate succinylase (THDPS), EC 2.3.1.117
   H2O + Succinyl-CoA + 2,3,4,5-Tetrahydrodipicolinate → CoA + N-Succinyl-2-L-amino-6-oxoheptanedioate  (cytosol)
   Genes: WP_083047701.1

7. Succinyldiaminopimelate transaminase (SDPTA), EC 2.6.1.17
   2-Oxoglutarate + N-Succinyl-LL-2,6-diaminoheptanedioate ⇌ L-Glutamate + N-Succinyl-2-L-amino-6-oxoheptanedioate  (cytosol)
   Genes: WP_083050057.1 or WP_083050725.1

8. Homoserine kinase (HSK), EC 2.7.1.39
   ATP + L-Homoserine → ADP + H+ + O-Phospho-L-homoserine  (cytosol)
   Genes: WP_083047805.1

9. Threonine synthase (THRS), EC 4.2.3.1
   H2O + O-Phospho-L-homoserine → Phosphate + L-Threonine  (cytosol)
   Genes: WP_083047767.1

10. Succinyl-diaminopimelate desuccinylase (SDPDS), EC 3.5.1.18
   H2O + N-Succinyl-LL-2,6-diaminoheptanedioate → LL-2,6-Diaminoheptanedioate + Succinate  (cytosol)
   Genes: WP_083047699.1

11. Diaminopimelate epimerase (DAPE), EC 5.1.1.7
   LL-2,6-Diaminoheptanedioate ⇌ Meso-2,6-Diaminoheptanedioate  (cytosol)
   Genes: WP_083047015.1

12. Diaminopimelate decarboxylase (DAPDC), EC 4.1.1.20
   Meso-2,6-Diaminoheptanedioate + H+ → CO2 + L-Lysine  (cytosol)
   Genes: WP_083047771.1

Genes: WP_083052610.1, WP_083052607.1, WP_083047771.1, WP_083047015.1, WP_083050133.1, WP_083050184.1, WP_083047769.1, WP_083047805.1, WP_083047699.1, WP_083050057.1, WP_083050725.1, WP_083047701.1, WP_083047767.1